MapMan bin: RNA processing > RNA modification > tRNA-derived fragment biogenesis
Species: Secale cereale
Database: MapMan bin assignment (PLAZA 5.0)
Identifier: 16.5.11
Parent bin: RNA processing > RNA modification
Child terms with annotated genes: RNA processing > RNA modification > tRNA-derived fragment biogenesis > T2-type RNase (RNS) (9)

RNA processing > RNA modification > tRNA-derived fragment biogenesis > T2-type RNase (RNS) (9):
- GWHGASIY002095
- GWHGASIY002096
- GWHGASIY007202
- GWHGASIY007205
- GWHGASIY007206
- GWHGASIY008376
- GWHGASIY016987
- GWHGASIY016988
- GWHGASIY033596
